Fructose and mannose metabolism in Cupriavidus nantongensis
Subsystem of 1796606.3 (emmamglass/ProbioticsAndWomensHealth), a genome-scale metabolic model of Cupriavidus nantongensis. It holds 16 reactions and 30 genes.
The model file names no subsystems; reactions are grouped by the subsystem or pathway that their identifiers have in BiGG, VMH, KEGG or MetaCyc, so a group may be only a fragment of its pathway.
The model names genes by KEGG entries, such as ssx:SACTE_0810. These are probably homologs, not this organism's own genes.

- D-Mannose1-phosphate + GTP → GDP-mannose + PPi in the cytosol. Mannose-1-Phosphate Guanylyltransferase (EC 2.7.7.13), encoded by ssx:SACTE_0810 or cti:RALTA_B0020 or spri:SPRI_6172 or nde:NIDE3388 or cti:RALTA_B1928.
- GDP-mannose → GDP-4-dehydro-D-rhamnose + H2O in the cytosol. GDP-D-mannose 4,6-dehydratase (EC 4.2.1.47), encoded by cti:RALTA_B0041.
- NADPH + H+ + GDP-4-dehydro-D-rhamnose ⇌ GDP-L-fucose + NADP in the cytosol. GDP-L-fucose synthase (EC 1.1.1.271), encoded by cti:RALTA_B0040.
- D-Mannose1-phosphate ⇌ D-mannose-6-phosphate in the cytosol. D-Mannose 6-phosphate 1,6-phosphomutase (EC 5.4.2.8), encoded by ssx:SACTE_0810 or cnc:CNE_1c28230 or spri:SPRI_6172.
- beta-D-Mannose + Protein N-pros-phosphohistidine ⇌ Protein histidine + D-mannose-6-phosphate in the cytosol. Protein-N(pai)-phosphohistidine:sugar N(pai)-phosphotransferase (EC 2.7.1.69), encoded by lzh:D1B17_12095 or cti:RALTA_A0263.
- D-mannose-6-phosphate ⇌ 6-O-phosphonato-beta-D-fructofuranose in the cytosol. D-mannose-6-phosphate aldose-ketose-isomerase (EC 5.3.1.8), encoded by bxe:Bxe_A3713 or cti:RALTA_B0020 or cti:RALTA_B1928.
- D-Fructose + Protein N-pros-phosphohistidine ⇌ D-fructose-1-phosphate + Protein histidine in the cytosol. Protein-N(pai)-phosphohistidine:sugar N(pai)-phosphotransferase (EC 2.7.1.69), encoded by sca:SCA_0348 or mff:MFFC18_37550.
- D-fructose-1-phosphate ⇌ D-Glyceraldehyde + Glycerone-phosphate in the cytosol. D-Fructose 1-phosphate D-glyceraldehyde-3-phosphate-lyase (EC 4.1.2.13), encoded by cti:RALTA_A0524 or cti:RALTA_B0294.
- L-Fuculose1-phosphate ⇌ Glycerone-phosphate + L-Lactaldehyde in the cytosol. L-Fuculose-1-Phosphate Lactaldehyde-Lyase (EC 4.1.2.17), encoded by ptx:ABW99_09520 or buo:BRPE64_ECDS02800 or gst:HW35_00975 or ais:BUW96_02770.
- ATP + D-Fructose ⇌ D-fructose-1-phosphate + ADP + H+ in the cytosol. ATP:D-fructose 1-phosphotransferase (EC 2.7.1.3), encoded by haz:A9404_09215 or ghl:GM160_00165.
- D-Mannitol + Protein N-pros-phosphohistidine ⇌ 1-O-phosphonato-D-mannitol + Protein histidine in the cytosol. Protein-N(pai)-phosphohistidine:sugar N(pai)-phosphotransferase (EC 2.7.1.69), encoded by dat:HRM2_08670.
- Levan + H2O ⇌ D-Fructose in the cytosol. beta-D-Fructan fructohydrolase (EC 3.2.1.80), encoded by marf:CJ739_2575.
- Sorbitol + NAD ⇌ NADH + H+ + D-Fructose in the cytosol. D-Glucitol:NAD+ 2-oxidoreductase (EC 1.1.1.124, 1.1.1.138, 1.1.1.14), encoded by cth:Cthe_0388.
- D-Allose 6-phosphate ⇌ Allulose 6-phosphate in the cytosol. D-Allose-6-Phosphate Aldose-Ketose-Isomerase (EC 5.3.1.-), encoded by hor:Hore_17930 or dfg:B0537_15720.
- L-Fucose + NAD ⇌ L-Fucono-1,5-lactone + NADH + H+ in the cytosol. L-fucose:NAD+ 1-oxidoreductase (EC 1.1.1.122), encoded by bri:FDF13_08190 or pleo:OHA_1_01099.
- L-Rhamnonate → 2-Dehydro-3-deoxy-L-rhamnonate + H2O in the cytosol. L-Rhamnonate hydro-lyase (EC 4.2.1.90), encoded by mint:C7M51_03600 or cti:RALTA_B0224.

Genes: ssx:SACTE_0810, cti:RALTA_B0020, spri:SPRI_6172, nde:NIDE3388, cti:RALTA_B1928, cnc:CNE_1c28230, cti:RALTA_A0524, cti:RALTA_B0294, marf:CJ739_2575, lzh:D1B17_12095, cti:RALTA_A0263, bxe:Bxe_A3713, sca:SCA_0348, mff:MFFC18_37550, hor:Hore_17930, dfg:B0537_15720, bri:FDF13_08190, pleo:OHA_1_01099, ptx:ABW99_09520, buo:BRPE64_ECDS02800, gst:HW35_00975, ais:BUW96_02770, cti:RALTA_B0041, haz:A9404_09215, ghl:GM160_00165, cth:Cthe_0388, mint:C7M51_03600, cti:RALTA_B0224, dat:HRM2_08670, cti:RALTA_B0040